A KEGG organism pathway
Organism: Bermanella marisrubri (Prokaryotes > Bacteria > other Gammaproteobacteria > Bermanella)
Projected from a reference pathway through KEGG orthologs, so not all of it need apply to this organism.
Only part of this genome's gene assignments is listed here.

Genes:
- sbcB (HF888_11500): exodeoxyribonuclease I [K01141; EC 3.1.11.1]
- ligA (HF888_10890): NAD-dependent DNA ligase LigA [K01972; EC 6.5.1.2]
- dnaE (HF888_13200): DNA polymerase III subunit alpha [K02337; EC 2.7.7.7]
- dnaN (HF888_00305): DNA polymerase III subunit beta [K02338; EC 2.7.7.7]
- HF888_14465: DNA polymerase III subunit chi [K02339; EC 2.7.7.7]
- HF888_15705: DNA polymerase III subunit delta [K02340; EC 2.7.7.7]
- HF888_07560: DNA polymerase III subunit delta' [K02341; EC 2.7.7.7]
- HF888_01480: 3'-5' exonuclease [K02342; EC 2.7.7.7]
- HF888_02095: 3'-5' exonuclease [K02342; EC 2.7.7.7]
- dnaQ (HF888_08345): DNA polymerase III subunit epsilon [K02342; EC 2.7.7.7]
- dnaX (HF888_11235): DNA polymerase III subunit gamma/tau [K02343; EC 2.7.7.7]
- mutS (HF888_03235): DNA mismatch repair protein MutS [K03555]
- mutL (HF888_14645): DNA mismatch repair protein MutL [K03572]
- xseA (HF888_03175): exodeoxyribonuclease VII large subunit [K03601; EC 3.1.11.6]
- HF888_14765: exodeoxyribonuclease VII small subunit [K03602; EC 3.1.11.6]
- uvrD (HF888_00415): DNA helicase II [K03657; EC 5.6.2.4]
- HF888_05465: ATP-dependent helicase [K03657; EC 5.6.2.4]
- recJ (HF888_02925): single-stranded-DNA-specific exonuclease [K07462; EC 3.1.-.-]

Name of this pathway: Mismatch repair - Bermanella marisrubri
KEGG pathway bmar03430
Class: Genetic Information Processing > Replication and repair
